A KEGG organism pathway
Organism: Sinocyclocheilus anshuiensis (Eukaryotes > Animals > Fishes > Cypriniformes)
Derived from the reference map by orthology, which does not show that the pathway is active here.

Reaction sequence 1:
Step 1: Pantothenate => D-4'-Phosphopantothenate. ATP + Pantothenate <=> ADP + D-4'-Phosphopantothenate (R03018, EC 2.7.1.33). Catalysed by type II pantothenate kinase: pank1b (107669213), 107670845, 107678547, 107683711, 107689800, 107690147.
Step 2: D-4'-Phosphopantothenate => (R)-4'-Phosphopantothenoyl-L-cysteine. ATP + D-4'-Phosphopantothenate + L-Cysteine <=> AMP + Diphosphate + (R)-4'-Phosphopantothenoyl-L-cysteine (R04230, EC 6.3.2.51). Catalysed by phosphopantothenate---cysteine ligase (ATP): 107685733, 107691385.
Step 3: (R)-4'-Phosphopantothenoyl-L-cysteine => Pantetheine 4'-phosphate. (R)-4'-Phosphopantothenoyl-L-cysteine <=> Pantetheine 4'-phosphate + CO2 (R03269, EC 4.1.1.36). Catalysed by phosphopantothenoylcysteine decarboxylase: 107672202, 107686355.
Step 4: Pantetheine 4'-phosphate <=> Dephospho-CoA. ATP + Pantetheine 4'-phosphate <=> Diphosphate + Dephospho-CoA (R03035, EC 2.7.7.3). Catalysed by phosphopantetheine adenylyltransferase / dephospho-CoA kinase: coasy (107667171), 107677173.
Step 5: Dephospho-CoA => CoA. ATP + Dephospho-CoA <=> ADP + CoA (R00130, EC 2.7.1.24). Catalysed by dephospho-CoA kinase: dcakd (107667188), 107677194; phosphopantetheine adenylyltransferase / dephospho-CoA kinase: coasy, 107677173.

Reaction sequence 2:
Step 1: Uracil <=> 5,6-Dihydrouracil. 5,6-Dihydrouracil + NADP+ <=> Uracil + NADPH + H+ (R00978, EC 1.3.1.2). Catalysed by dihydropyrimidine dehydrogenase (NADP+): 107677268, 107677757, dpyd (107700576).
Step 2: 5,6-Dihydrouracil => 3-Ureidopropionate. 5,6-Dihydrouracil + H2O <=> 3-Ureidopropionate (R02269, EC 3.5.2.2). Catalysed by dihydropyrimidinase: 107666745, dpys (107686378).
Step 3: 3-Ureidopropionate => beta-Alanine. 3-Ureidopropionate + H2O <=> beta-Alanine + CO2 + Ammonia (R00905, EC 3.5.1.6). Catalysed by beta-ureidopropionase: upb1 (107667546), 107689278.
Step 4: New starting compound: Thymine => (R)-5,6-Dihydrothymine. (R)-5,6-Dihydrothymine + NADP+ <=> Thymine + NADPH + H+ (R01415, EC 1.3.1.2). Catalysed by dihydropyrimidine dehydrogenase (NADP+): 107677268, 107677757, dpyd.
Step 5: (R)-5,6-Dihydrothymine => (R)-3-Ureidoisobutyrate. (R)-5,6-Dihydrothymine + H2O <=> (R)-3-Ureidoisobutyrate (R03055, EC 3.5.2.2). Catalysed by dihydropyrimidinase: 107666745, dpys.
Step 6: (R)-3-Ureidoisobutyrate => (R)-3-Amino-2-methylpropanoate. (R)-3-Ureidoisobutyrate + H2O <=> (R)-3-Amino-2-methylpropanoate + CO2 + Ammonia (R04666, EC 3.5.1.6). Catalysed by beta-ureidopropionase: upb1, 107689278.

Further reactions:
  L-Valine <=> 3-Methyl-2-oxobutanoic acid. L-Valine + 2-Oxoglutarate <=> 3-Methyl-2-oxobutanoic acid + L-Glutamate (R01214, EC 2.6.1.42). Catalysed by branched-chain amino acid aminotransferase: 107659834, bcat1 (107664876), 107680854, 107687634.
  L-Aspartate => beta-Alanine. L-Aspartate <=> beta-Alanine + CO2 (R00489, EC 4.1.1.11). Catalysed by sulfinoalanine decarboxylase / aspartate 1-decarboxylase: 107664139, 107697858.
  3-Aminopropanal => beta-Alanine. 3-Aminopropanal + NAD+ + H2O <=> beta-Alanine + NADH + H+ (R00904, EC 1.2.1.3). Catalysed by aldehyde dehydrogenase (NAD+): 107657568, 107658477, 107661754, 107662045, aldh3a2a (107662794), 107693504, 107702922, 107704805.
  Pantetheine 4'-phosphate <=> Dephospho-CoA. Dephospho-CoA + H2O <=> Pantetheine 4'-phosphate + AMP (R03036, EC 3.6.1.9). Catalysed by ectonucleotide pyrophosphatase/phosphodiesterase family member 1/3: enpp1 (107659876), 107685780, 107701883.
  CoA + Apo-[acyl-carrier protein] => Acyl-carrier protein + Adenosine 3',5'-bisphosphate. CoA + Apo-[acyl-carrier protein] <=> Adenosine 3',5'-bisphosphate + Acyl-carrier protein (R01625, EC 2.7.8.-). Catalysed by 4'-phosphopantetheinyl transferase: aasdhppt (107670114).
  Pantetheine => Pantetheine 4'-phosphate. ATP + Pantetheine <=> ADP + Pantetheine 4'-phosphate (R02971, EC 2.7.1.33). Catalysed by type II pantothenate kinase: pank1b, 107670845, 107678547, 107683711, 107689800, 107690147.
  N-((R)-Pantothenoyl)-L-cysteine => (R)-4'-Phosphopantothenoyl-L-cysteine. ATP + N-((R)-Pantothenoyl)-L-cysteine <=> ADP + (R)-4'-Phosphopantothenoyl-L-cysteine (R04391, EC 2.7.1.33). Catalysed by type II pantothenate kinase: pank1b, 107670845, 107678547, 107683711, 107689800, 107690147.

Name of this pathway: Pantothenate and CoA biosynthesis - Sinocyclocheilus anshuiensis
KEGG pathway sanh00770
Class: Metabolism > Metabolism of cofactors and vitamins

Modules complete in this genome:
  Pyrimidine degradation, uracil => beta-alanine, thymine => 3-aminoisobutanoate (M00046)
  Coenzyme A biosynthesis, pantothenate => CoA (M00120)
